Organism: Zavarzinia aquatilis. Proteins placed by automatic annotation (unreviewed entries).

Sub-pathway: glutaryl-CoA from L-lysine
Step 6 of 6: dihydrolipoyllysine-residue succinyltransferase (EC 2.3.1.61). Genes: DKG74_09085 (A0A317EC08)
  N(6)-[(R)-dihydrolipoyl]-L-lysyl-[protein] + succinyl-CoA = N(6)-[(R)-S(8)-succinyldihydrolipoyl]-L-lysyl-[protein] + CoA [RHEA:15213]

Pathway: L-lysine degradation via saccharopine pathway (amino-acid degradation) in Zavarzinia aquatilis.
